Pathway: ABC transporters - Lentilactobacillus curieae
KEGG pathway lcu02010
Organism: Lentilactobacillus curieae (Prokaryotes > Bacteria > Bacilli > Lentilactobacillus)
Derived from the reference map by orthology, which does not show that the pathway is active here.
Class: Environmental Information Processing > Membrane transport

Interactions and regulation (reference wiring, genes placed by orthology)
* Key: -> activation, -| inhibition, => induced expression, =| repressed expression, --- binding, -+- dissociation, ..> indirect effect, -/- lost interaction, ... state change.
* Orthophosphate is linked to the complex of PL11_004225 [pstB] group (PL11_004225 [pstB], PL11_004230 [pstB], PL11_007895 [pstB], PL11_007900 [pstB]) + PL11_004220 [pstA]/PL11_007890 [pstA] + PL11_004215 [pstC]/PL11_007885 [pstC] + PL11_004210 [pstS]/PL11_007880 [pstS] (relation type not given)
* L-Glutamine is linked to the complex of PL11_000315 [glnQ] + PL11_000310 [glnH] (relation type not given)
* Teichoic acid is linked to the complex of PL11_008110 [tagH] + PL11_009430 [tagG] (relation type not given)
* L-Aspartate/L-Glutamate/L-Glutamine is linked to the complex of PL11_006055 [peb1A] + PL11_006060 [peb1B] + PL11_006050 [peb1C] (relation type not given)
* Spermidine/Putrescine is linked to the complex of PL11_005345 [potA] + PL11_005340 [potB] + PL11_005335 [potC] + PL11_005330 [potD] (relation type not given)
* L-Cystine is linked to the complex of PL11_004375 [tcyC] + PL11_003180 [tcyB]/PL11_004370 [tcyB] + PL11_003175 [tcyA]/PL11_004380 [tcyA] (relation type not given)
* L-Arginine/L-Lysine/L-Histidine is linked to the complex of PL11_000475 [artQ] + glnQ (relation type not given)
* Betaine/Choline/L-Proline is linked to the complex of PL11_006715 [proV] + PL11_006720 [proW] + PL11_006725 [proX] (relation type not given)
* Betaine/Choline/L-Proline is linked to the complex of PL11_004965 [opuA] + PL11_004960 [opuC] (relation type not given)
* L-Valine/L-Leucine/L-Isoleucine is linked to the complex of PL11_006240 [livF] + PL11_006225 [livH] + PL11_006220 [livK] (relation type not given)
* D-Methionine is linked to the complex of PL11_000220 [metN]/PL11_010050 [metN] + PL11_000215 [metI]/PL11_010045 [metI] + PL11_000225 [metQ]/PL11_001305 [metQ]/PL11_010040 [metQ] (relation type not given)
* Oligopeptide is linked to the complex of PL11_006115 [oppF] + PL11_006110 [oppD] + PL11_006105 [oppC] + PL11_006100 [oppB] + PL11_003640 [oppA] group (PL11_003640 [oppA], PL11_006090 [oppA], PL11_006095 [oppA], PL11_008270 [oppA]) (relation type not given)
* Manganese/Zinc cation is linked to the complex of PL11_003475 [psaB] + PL11_003470 [psaC] + PL11_003465 [psaA] (relation type not given)
* Biotin is linked to PL11_005785 [bioY] (relation type not given)
* Biotin is linked to the complex of PL11_005420 [ecfT]/PL11_006630 [ecfT] + PL11_006620 [ecfA1] + PL11_005785 [bioY] + PL11_006625 [ecfA2] (relation type not given)
* sn-Glycerol 3-phosphate is linked to the complex of PL11_001215 [ugpC] + PL11_001205 [ugpE] + PL11_001210 [ugpA] + PL11_001200 [ugpB] (relation type not given)

Genes
* PL11_005330: spermidine/putrescine ABC transporter substrate-binding protein [K11069]
* PL11_005335: spermidine/putrescine ABC transporter permease PotC [K11070]
* PL11_005340: spermidine/putrescine ABC transporter permease [K11071]
* PL11_005345: spermidine/putrescine ABC transporter ATP-binding protein [K11072; EC 7.6.2.11]
* PL11_006725: glycine/betaine ABC transporter [K02002]
* PL11_006720: glycine/betaine ABC transporter [K02001]
* PL11_006715: glycine betaine/L-proline ABC transporter ATP-binding protein [K02000; EC 7.6.2.9]
* PL11_004960: glycine/betaine ABC transporter permease [K05845]
* PL11_004965: ABC transporter ATP-binding protein [K05847; EC 7.6.2.9]
* PL11_003100: D-ribose pyranase [K06726; EC 5.4.99.62]
* PL11_001200: ABC transporter substrate-binding protein [K05813]
* PL11_001210: glycerol-3-phosphate ABC transporter permease [K05814]
* PL11_001205: glycerol-3-phosphate ABC transporter permease [K05815]
* PL11_001215: glycerol-3-phosphate ABC transporter ATP-binding protein [K05816; EC 7.6.2.10]
* PL11_004210: phosphate ABC transporter substrate-binding protein [K02040]
* PL11_007880: phosphate ABC transporter substrate-binding protein [K02040]
* PL11_004215: phosphate ABC transporter permease subunit PstC [K02037]
* PL11_007885: phosphate ABC transporter permease subunit PstC [K02037]
* PL11_004220: phosphate ABC transporter, permease protein PstA [K02038]
* PL11_007890: phosphate ABC transporter, permease protein PstA [K02038]
* PL11_004225: phosphate ABC transporter ATP-binding protein [K02036; EC 7.3.2.1]
* PL11_004230: phosphate ABC transporter ATP-binding protein [K02036; EC 7.3.2.1]
* PL11_007895: phosphate ABC transporter ATP-binding protein [K02036; EC 7.3.2.1]
* PL11_007900: phosphate ABC transporter ATP-binding protein [K02036; EC 7.3.2.1]
* PL11_000310: amino acid ABC transporter permease [K10036]
* PL11_000315: peptide ABC transporter ATP-binding protein [K10038; EC 7.4.2.1]
* PL11_006055: glutamine ABC transporter substrate-binding protein [K10039]
* PL11_006060: glutamine ABC transporter permease [K10040]
* PL11_006050: amino acid ABC transporter ATP-binding protein [K10041; EC 7.4.2.1]
* PL11_003175: amino acid ABC transporter substrate-binding protein [K02424]
* PL11_004380: amino acid ABC transporter substrate-binding protein [K02424]
* PL11_003180: amino acid ABC transporter permease [K10009]
* PL11_004370: cysteine ABC transporter permease [K10009]
* PL11_004375: arginine ABC transporter ATP-binding protein ArtP [K10010; EC 7.4.2.1]
* PL11_000475: ABC transporter permease [K17077]
* glnQ (PL11_000470): glutamine ABC transporter ATP-binding protein [K23060; EC 7.4.2.1]
* PL11_006220: branched-chain amino acid ABC transporter substrate-binding protein [K01999]
* PL11_006225: branched-chain amino acid ABC transporter permease [K01997]
* PL11_006240: ABC transporter ATP-binding protein [K01996]
* PL11_000225: ABC transporter substrate-binding protein [K02073]
* PL11_001305: metal ABC transporter substrate-binding protein [K02073]
* PL11_010040: methionine ABC transporter substrate-binding protein [K02073]
* PL11_000215: methionine ABC transporter permease [K02072]
* PL11_010045: methionine ABC transporter permease [K02072]
* PL11_000220: methionine ABC transporter ATP-binding protein [K02071]
* PL11_010050: methionine ABC transporter ATP-binding protein [K02071]
* PL11_003640: peptide ABC transporter substrate-binding protein [K15580]
* PL11_006090: peptide ABC transporter substrate-binding protein [K15580]
* PL11_006095: peptide ABC transporter substrate-binding protein [K15580]
* PL11_008270: peptide ABC transporter substrate-binding protein [K15580]
* PL11_006100: peptide ABC transporter permease [K15581]
* PL11_006105: peptide ABC transporter permease [K15582]
* PL11_006110: ABC transporter ATP-binding protein [K15583]
* PL11_006115: ABC transporter ATP-binding protein [K10823]
* PL11_003465: metal ABC transporter substrate-binding protein [K19971]
* PL11_003470: manganese ABC transporter substrate-binding protein [K19972]
* PL11_003475: manganese ABC transporter ATP-binding protein [K10830; EC 7.2.2.5]
* PL11_005785: biotin transporter BioY [K03523]
* PL11_005420: ABC transporter permease [K16785]
* PL11_006630: cobalt ABC transporter ATP-binding protein [K16785]
* PL11_006620: energy-coupling factor transporter ATPase [K16786; EC 7.-.-.-]
* PL11_006625: energy-coupling factor transporter ATPase [K16787; EC 7.-.-.-]
* PL11_009430: Teichoic acid translocation permease TagG [K09692]
* PL11_008110: teichoic acid ABC transporter ATP-binding protein [K09693; EC 7.5.2.4]
* PL11_003830: multidrug ABC transporter permease/ATP-binding protein [K18889]
* PL11_003825: ABC transporter ATP-binding protein [K18890]
* PL11_005380: multidrug ABC transporter ATP-binding protein [K18887]
* PL11_005385: multidrug ABC transporter ATP-binding protein [K18888]
* PL11_007060: amino acid ABC transporter ATP-binding protein [K16012]
* PL11_007055: thiol reductant ABC exporter subunit CydD [K16013]
